L-isoleucine biosynthesis in Clostridium neonatale

Class: Amino-acid biosynthesis. Proteins placed by automatic annotation (unreviewed entries).

Sub-pathway: 2-oxobutanoate from L-threonine
Step 1 of 1: threonine ammonia-lyase (EC 4.3.1.19). Genes: CQ394_02640 (A0A2A7MGE5)
  L-threonine = 2-oxobutanoate + NH4(+) [RHEA:22108]

Sub-pathway: 2-oxobutanoate from pyruvate
Step 1 of 3: (R)-citramalate synthase (EC 2.3.3.21). Genes: CQ394_16810 (A0A2A7MDC7)
  pyruvate + acetyl-CoA + H2O = (3R)-citramalate + CoA + H(+) [RHEA:19045]

Sub-pathway: L-isoleucine from 2-oxobutanoate
Step 1 of 4: acetolactate synthase (EC 2.2.1.6). Genes: ilvB (CQ394_16785, A0A2A7MCV8), CQ394_16815 (A0A2A7MDG3), ilvN (CQ394_03990, A0A2A7MGE7), ilvB (CQ394_03995, A0A2A7MHG6)
  2 pyruvate + H(+) = (2S)-2-acetolactate + CO2 [RHEA:25249]
Step 2 of 4: ketol-acid reductoisomerase (NADP(+)) (EC 1.1.1.86); ketol-acid reductoisomerase [NAD(P)(+)] (EC 1.1.1.383). Genes: ilvC (CQ394_16880, A0A2A7MCN4)
  (2R)-2,3-dihydroxy-3-methylbutanoate + NADP(+) = (2S)-2-acetolactate + NADPH + H(+) [RHEA:22068]
  (2R,3R)-2,3-dihydroxy-3-methylpentanoate + NADP(+) = (S)-2-ethyl-2-hydroxy-3-oxobutanoate + NADPH + H(+) [RHEA:13493]
Step 3 of 4: dihydroxy-acid dehydratase (EC 4.2.1.9). Genes: ilvD (CQ394_16790, A0A2A7MD32)
  (2R)-2,3-dihydroxy-3-methylbutanoate = 3-methyl-2-oxobutanoate + H2O [RHEA:24809]
  (2R,3R)-2,3-dihydroxy-3-methylpentanoate = (S)-3-methyl-2-oxopentanoate + H2O [RHEA:27694]
Step 4 of 4: branched-chain-amino-acid transaminase (EC 2.6.1.42). Genes: CQ394_09525 (A0A2A7MK49)
  L-valine + 2-oxoglutarate = 3-methyl-2-oxobutanoate + L-glutamate [RHEA:24813]
  L-isoleucine + 2-oxoglutarate = (S)-3-methyl-2-oxopentanoate + L-glutamate [RHEA:24801]
  L-leucine + 2-oxoglutarate = 4-methyl-2-oxopentanoate + L-glutamate [RHEA:18321]
